Pathway: Vitamin B6 metabolism - Streptomyces alboniger
KEGG pathway salw00750
Organism: Streptomyces alboniger (Prokaryotes > Bacteria > Actinomycetota > Streptomyces)
The steps and any description are KEGG's general ones. This genome's genes are matched to them by orthology.
Class: Metabolism > Metabolism of cofactors and vitamins

## Reactions
  2-Oxo-3-hydroxy-4-phosphobutanoate <=> O-Phospho-4-hydroxy-L-threonine. O-Phospho-4-hydroxy-L-threonine + 2-Oxoglutarate <=> 2-Oxo-3-hydroxy-4-phosphobutanoate + L-Glutamate (R05085, EC 2.6.1.52). Catalysed by phosphoserine aminotransferase: serC (CP975_15445).
  Pyridoxine phosphate => Pyridoxal phosphate. Pyridoxine phosphate + Oxygen <=> Hydrogen peroxide + Pyridoxal phosphate (R00278, EC 1.4.3.5). Catalysed by pyridoxamine 5'-phosphate oxidase: CP975_15150, pdxH (CP975_15355).
  D-Ribose 5-phosphate + D-Glyceraldehyde 3-phosphate + L-Glutamine => Pyridoxal phosphate. D-Ribose 5-phosphate + D-Glyceraldehyde 3-phosphate + L-Glutamine <=> Pyridoxal phosphate + L-Glutamate + 3 H2O + Orthophosphate (R10089, EC 4.3.3.6). Catalysed by pyridoxal 5'-phosphate synthase pdxS subunit: pdxS (CP975_05715); pyridoxal 5'-phosphate synthase pdxT subunit: pdxT (CP975_05710).
  O-Phospho-4-hydroxy-L-threonine => 4-Hydroxy-L-threonine. O-Phospho-4-hydroxy-L-threonine + H2O <=> 4-Hydroxy-L-threonine + Orthophosphate (R05086, EC 4.2.3.1). Catalysed by threonine synthase: CP975_12285, CP975_15840, CP975_23035, CP975_24445, thrC (CP975_28885).
  Pyridoxine <=> Pyridoxal. Pyridoxine + Oxygen <=> Pyridoxal + Hydrogen peroxide (R01711, EC 1.4.3.5). Catalysed by pyridoxamine 5'-phosphate oxidase: CP975_15150, pdxH.
  Pyridoxamine phosphate => Pyridoxal phosphate. Pyridoxamine phosphate + H2O + Oxygen <=> Pyridoxal phosphate + Ammonia + Hydrogen peroxide (R00277, EC 1.4.3.5). Catalysed by pyridoxamine 5'-phosphate oxidase: CP975_15150, pdxH.
  Pyridoxamine <=> Pyridoxal. Pyridoxamine + H2O + Oxygen <=> Pyridoxal + Ammonia + Hydrogen peroxide (R01710, EC 1.4.3.5). Catalysed by pyridoxamine 5'-phosphate oxidase: CP975_15150, pdxH.

## Modules complete in this genome
  Pyridoxal phosphate biosynthesis, R5P + glyceraldehyde-3P + glutamine => pyridoxal-P (M00916)
